One subsystem of AGORA2 Rikenella microfusus DSM 15922, a genome-scale metabolic model of Rikenella microfusus DSM 15922, version 2.01: 163 reactions.

1. meso-2,6-Diaminoheptanedioate diffusion extracellular to periplasm
   meso-2,6-Diaminoheptanedioate [extracellular space] <-> meso-2,6-Diaminoheptanedioate [periplasm]

2. M-diaminopimelic acid ABC transport, periplasmatic
   meso-2,6-Diaminoheptanedioate [periplasm] + ATP [cytosol] + Water [cytosol] -> meso-2,6-Diaminoheptanedioate [cytosol] + ADP [cytosol] + proton [cytosol] + hydrogenphosphate [cytosol]

3. 2-Oxobutanoate diffusion extracellular to periplasm
   2-Oxobutanoate [extracellular space] <-> 2-Oxobutanoate [periplasm]

4. 2-Oxobutanoate transport via proton symport, reversible, periplasmatic
   2-Oxobutanoate [periplasm] + proton [periplasm] <-> 2-Oxobutanoate [cytosol] + proton [cytosol]

5. acetate diffusion extracellular to periplasm
   Acetate [extracellular space] <-> Acetate [periplasm]

6. acetate transporter, periplasmatic
   Acetate [periplasm] <-> Acetate [cytosol]

7. Adenosylcobalamin diffusion extracellular to periplasm
   Adenosylcobalamin [extracellular space] <-> Adenosylcobalamin [periplasm]

8. Adenosylcobalamin transport via ABC system, periplasmatic
   Adenosylcobalamin [periplasm] + ATP [cytosol] + Water [cytosol] -> Adenosylcobalamin [cytosol] + ADP [cytosol] + proton [cytosol] + hydrogenphosphate [cytosol]

9. L-alanyl-L-aspartate diffusion extracellular to periplasm
   L-alanyl-L-aspartate [extracellular space] <-> L-alanyl-L-aspartate [periplasm]

10. L-alanyl-L-aspartate transport via ABC system, periplasmatic
   L-alanyl-L-aspartate [periplasm] + ATP [cytosol] + Water [cytosol] -> ADP [cytosol] + L-alanyl-L-aspartate [cytosol] + proton [cytosol] + hydrogenphosphate [cytosol]

11. L-alanyl-L-glutamine diffusion extracellular to periplasm
   L-alanyl-L-glutamine [extracellular space] <-> L-alanyl-L-glutamine [periplasm]

12. L-alanyl-L-glutamine transport via ABC system, periplasmatic
   L-alanyl-L-glutamine [periplasm] + ATP [cytosol] + Water [cytosol] -> ADP [cytosol] + L-alanyl-L-glutamine [cytosol] + proton [cytosol] + hydrogenphosphate [cytosol]

13. L-alanyl-L-glutamate diffusion extracellular to periplasm
   L-alanyl-L-glutamate [extracellular space] <-> L-alanyl-L-glutamate [periplasm]

14. L-alanyl-L-glutamate transport via ABC system, periplasmatic
   L-alanyl-L-glutamate [periplasm] + ATP [cytosol] + Water [cytosol] -> ADP [cytosol] + L-alanyl-L-glutamate [cytosol] + proton [cytosol] + hydrogenphosphate [cytosol]

15. L-alanylglycine diffusion extracellular to periplasm
   L-alanylglycine [extracellular space] <-> L-alanylglycine [periplasm]

16. L-alanylglycine transport via ABC system, periplasmatic
   L-alanylglycine [periplasm] + ATP [cytosol] + Water [cytosol] -> ADP [cytosol] + L-alanylglycine [cytosol] + proton [cytosol] + hydrogenphosphate [cytosol]

17. L-alanyl-L-histidine diffusion extracellular to periplasm
   L-alanyl-L-histidine [extracellular space] <-> L-alanyl-L-histidine [periplasm]

18. L-alanyl-L-histidine transport via ABC system, periplasmatic
   L-alanyl-L-histidine [periplasm] + ATP [cytosol] + Water [cytosol] -> ADP [cytosol] + L-alanyl-L-histidine [cytosol] + proton [cytosol] + hydrogenphosphate [cytosol]

19. L-alanyl-L-leucine diffusion extracellular to periplasm
   L-alanyl-L-leucine [extracellular space] <-> L-alanyl-L-leucine [periplasm]

20. L-alanyl-L-leucine transport via ABC system, periplasmatic
   L-alanyl-L-leucine [periplasm] + ATP [cytosol] + Water [cytosol] -> ADP [cytosol] + L-alanyl-L-leucine [cytosol] + proton [cytosol] + hydrogenphosphate [cytosol]

21. L-alanyl-L-threonine diffusion extracellular to periplasm
   L-alanyl-L-threonine [extracellular space] <-> L-alanyl-L-threonine [periplasm]

22. L-alanyl-L-threonine transport via ABC system, periplasmatic
   L-alanyl-L-threonine [periplasm] + ATP [cytosol] + Water [cytosol] -> ADP [cytosol] + L-alanyl-L-threonine [cytosol] + proton [cytosol] + hydrogenphosphate [cytosol]

23. L-arginine diffusion extracellular to periplasm
   L-arginine [extracellular space] <-> L-arginine [periplasm]

24. L arginine transport in via proton symport, periplasmatic
   L-arginine [periplasm] + proton [periplasm] -> L-arginine [cytosol] + proton [cytosol]

25. Benzamide transport via proton symport, periplasm
   Benzamide [periplasm] + proton [periplasm] <-> Benzamide [cytosol] + proton [cytosol]

26. beta-glucuronidase reaction product export Benzoate, periplasmatic
   benzoate [cytosol] -> benzoate [periplasm]

27. benzoate diffusion extracellular to periplasm
   benzoate [extracellular space] <-> benzoate [periplasm]

28. calcium(2+) diffusion extracellular to periplasm, EC 3.6.3.8
   calcium(2+) [extracellular space] <-> calcium(2+) [periplasm]

29. Calcium transport via proton antiport, irreversible, periplasmatic
   calcium(2+) [periplasm] + proton [cytosol] -> calcium(2+) [cytosol] + proton [periplasm]

30. Cob(I)alamin diffusion extracellular to periplasm
   Cob(I)alamin [extracellular space] <-> Cob(I)alamin [periplasm]

31. Cob(1)alamin transport via ABC system, periplasmatic, EC 3.6.3.33
   ATP [cytosol] + Cob(I)alamin [periplasm] + Water [cytosol] -> ADP [cytosol] + Cob(I)alamin [cytosol] + proton [cytosol] + hydrogenphosphate [cytosol]

32. Cob(II)alamin diffusion extracellular to periplasm
   Cob(II)alamin [extracellular space] <-> Cob(II)alamin [periplasm]

33. Cob(II)alamin transport via ABC system, periplasmatic
   ATP [cytosol] + Cob(II)alamin [periplasm] + Water [cytosol] -> ADP [cytosol] + Cob(II)alamin [cytosol] + proton [cytosol] + hydrogenphosphate [cytosol]

34. cadmium transport out via ABC system, periplasmatic
   ATP [cytosol] + Cadmium [cytosol] + Water [cytosol] -> ADP [cytosol] + Cadmium [periplasm] + proton [cytosol] + hydrogenphosphate [cytosol]

35. cadmium transport out via antiport, reversible, periplasmatic
   Cadmium [cytosol] + proton [periplasm] + potassium [periplasm] <-> Cadmium [periplasm] + proton [cytosol] + potassium [cytosol]

36. Cadmium diffusion extracellular to periplasm
   Cadmium [extracellular space] <-> Cadmium [periplasm]

37. potassium transport via uniport reversible (facilitated diffusion), periplasmatic
   potassium [periplasm] <-> potassium [cytosol]

38. potassium proton antiporter irreversible, periplasmatic
   proton [periplasm] + potassium [cytosol] -> proton [cytosol] + potassium [periplasm]

39. potassium diffusion extracellular to periplasm
   potassium [extracellular space] <-> potassium [periplasm]

40. ZN2t4, periplasmatic
   proton [periplasm] + potassium [periplasm] + Zinc [cytosol] <-> proton [cytosol] + potassium [cytosol] + Zinc [periplasm]

41. Zinc diffusion extracellular to periplasm
   Zinc [extracellular space] <-> Zinc [periplasm]

42. zinc transport via ABC system, periplasmatic, EC 3.6.3.5
   ATP [cytosol] + Water [cytosol] + Zinc [periplasm] -> ADP [cytosol] + proton [cytosol] + hydrogenphosphate [cytosol] + Zinc [cytosol]

43. L-cysteinylglycine diffusion extracellular to periplasm
   L-cysteinylglycine [extracellular space] <-> L-cysteinylglycine [periplasm]

44. L-cysteinylglycine transport via ABC system, periplasmatic
   ATP [cytosol] + L-cysteinylglycine [periplasm] + Water [cytosol] -> ADP [cytosol] + L-cysteinylglycine [cytosol] + proton [cytosol] + hydrogenphosphate [cytosol]

45. Chloride diffusion extracellular to periplasm
   Chloride [extracellular space] <-> Chloride [periplasm]

46. Major Facilitator(MFS) TCDB:2.A.1.14.6, periplasmatic
   Chloride [periplasm] <-> Chloride [cytosol]

47. carbon dioxide diffusion extracellular to periplasm
   Carbon dioxide [extracellular space] <-> Carbon dioxide [periplasm]

48. CO2 Transporter via Diffusion, periplasmatic
   Carbon dioxide [periplasm] <-> Carbon dioxide [cytosol]

49. Co2+ diffusion extracellular to periplasm
   Co2+ [extracellular space] <-> Co2+ [periplasm]

50. cobalt transport in/out via permease (no H+), periplasmatic
   Co2+ [cytosol] <-> Co2+ [periplasm]

51. chromate transport out via proton antiport, periplasmatic
   chromate [cytosol] + proton [periplasm] <-> chromate [periplasm] + proton [cytosol]

52. chromate diffusion extracellular to periplasm
   chromate [extracellular space] <-> chromate [periplasm]

53. Cu2+ diffusion extracellular to periplasm
   Cu2+ [extracellular space] <-> Cu2+ [periplasm]

54. Copper transport via ABC system, periplasmatic
   ATP [cytosol] + Cu2+ [periplasm] + Water [cytosol] -> ADP [cytosol] + Cu2+ [cytosol] + proton [cytosol] + hydrogenphosphate [cytosol]

55. Copper export via ATPase, periplasmatic
   ATP [cytosol] + Cu2+ [cytosol] + Water [cytosol] -> ADP [cytosol] + Cu2+ [periplasm] + proton [cytosol] + hydrogenphosphate [cytosol]

56. Fe2+ diffusion extracellular to periplasm
   Fe2+ [extracellular space] <-> Fe2+ [periplasm]

57. iron (II) transport via ABC system, periplasmatic
   ATP [cytosol] + Fe2+ [periplasm] + Water [cytosol] -> ADP [cytosol] + Fe2+ [cytosol] + proton [cytosol] + hydrogenphosphate [cytosol]

58. Fe3+ diffusion extracellular to periplasm
   Fe3+ [extracellular space] <-> Fe3+ [periplasm]

59. iron (III) transport via ABC system, periplasmatic, EC 3.6.3.30
   ATP [cytosol] + Fe3+ [periplasm] + Water [cytosol] -> ADP [cytosol] + Fe3+ [cytosol] + proton [cytosol] + hydrogenphosphate [cytosol]

60. Folate diffusion extracellular to periplasm
   Folate [extracellular space] <-> Folate [periplasm]

61. FOLt, periplasmatic
   Folate [periplasm] + proton [periplasm] <-> Folate [cytosol] + proton [cytosol]

62. Formate diffusion extracellular to periplasm
   Formate [extracellular space] <-> Formate [periplasm]

63. formate transport via diffusion, periplasmatic
   Formate [periplasm] <-> Formate [cytosol]

64. Fumarate diffusion extracellular to periplasm
   Fumarate [extracellular space] <-> Fumarate [periplasm]

65. fumarate irreversible transport via symport, periplasmatic
   Fumarate [periplasm] + proton [periplasm] -> Fumarate [cytosol] + proton [cytosol]

66. galacturonate transport in via proton symport, periplasmatic
   D-Galacturonate [cytosol] + proton [cytosol] <-> D-Galacturonate [periplasm] + proton [periplasm]

67. D-Galacturonate diffusion extracellular to periplasm
   D-Galacturonate [extracellular space] <-> D-Galacturonate [periplasm]

68. D-glucuronate diffusion extracellular to periplasm
   D-glucuronate [extracellular space] <-> D-glucuronate [periplasm]

69. glucuronate transport in via proton symport, periplasmatic
   D-glucuronate [periplasm] + proton [periplasm] <-> D-glucuronate [cytosol] + proton [cytosol]

70. D-glucose diffusion extracellular to periplasm
   D-glucose [extracellular space] <-> D-glucose [periplasm]

71. D-glucose transport via ABC system, periplasmatic, EC 3.6.3.17
   ATP [cytosol] + D-glucose [periplasm] + Water [cytosol] -> ADP [cytosol] + D-glucose [cytosol] + proton [cytosol] + hydrogenphosphate [cytosol]

72. Glycyl-L-asparagine diffusion extracellular to periplasm
   Glycyl-L-asparagine [extracellular space] <-> Glycyl-L-asparagine [periplasm]

73. Glycyl-L-asparagine transport via ABC system, periplasmatic
   ATP [cytosol] + Glycyl-L-asparagine [periplasm] + Water [cytosol] -> ADP [cytosol] + Glycyl-L-asparagine [cytosol] + proton [cytosol] + hydrogenphosphate [cytosol]

74. Glycyl-L-aspartate diffusion extracellular to periplasm
   Glycyl-L-aspartate [extracellular space] <-> Glycyl-L-aspartate [periplasm]

75. Glycyl-L-aspartate transport via ABC system, periplasmatic
   ATP [cytosol] + Glycyl-L-aspartate [periplasm] + Water [cytosol] -> ADP [cytosol] + Glycyl-L-aspartate [cytosol] + proton [cytosol] + hydrogenphosphate [cytosol]

76. Gly-Cys diffusion extracellular to periplasm
   Gly-Cys [extracellular space] <-> Gly-Cys [periplasm]

77. Gly-Cys ABC transporter, periplasmatic
   ATP [cytosol] + Gly-Cys [periplasm] + Water [cytosol] -> ADP [cytosol] + Gly-Cys [cytosol] + proton [cytosol] + hydrogenphosphate [cytosol]

78. Glycerol diffusion extracellular to periplasm
   Glycerol [extracellular space] <-> Glycerol [periplasm]

79. Glycerol Transport via Channel, periplasmatic
   Glycerol [cytosol] <-> Glycerol [periplasm]

80. Glycyl-L-glutamine diffusion extracellular to periplasm
   Glycyl-L-glutamine [extracellular space] <-> Glycyl-L-glutamine [periplasm]

81. Glycyl-L-glutamine transport via ABC system, periplasmatic
   ATP [cytosol] + Glycyl-L-glutamine [periplasm] + Water [cytosol] -> ADP [cytosol] + Glycyl-L-glutamine [cytosol] + proton [cytosol] + hydrogenphosphate [cytosol]

82. Glycyl-L-glutamate diffusion extracellular to periplasm
   Glycyl-L-glutamate [extracellular space] <-> Glycyl-L-glutamate [periplasm]

83. Glycyl-L-glutamate transport via ABC system, periplasmatic
   ATP [cytosol] + Glycyl-L-glutamate [periplasm] + Water [cytosol] -> ADP [cytosol] + Glycyl-L-glutamate [cytosol] + proton [cytosol] + hydrogenphosphate [cytosol]

84. Glycylleucine diffusion extracellular to periplasm
   Glycylleucine [extracellular space] <-> Glycylleucine [periplasm]

85. Transport of Glycylleucine by the Apical Pept1 Amino Acid Transporters, periplasmatic
   Glycylleucine [periplasm] + proton [periplasm] -> Glycylleucine [cytosol] + proton [cytosol]

86. Glycyl-L-methionine diffusion extracellular to periplasm
   Glycyl-L-methionine [extracellular space] <-> Glycyl-L-methionine [periplasm]

87. Glycyl-L-methionine transport via ABC system, periplasmatic
   ATP [cytosol] + Glycyl-L-methionine [periplasm] + Water [cytosol] -> ADP [cytosol] + Glycyl-L-methionine [cytosol] + proton [cytosol] + hydrogenphosphate [cytosol]

88. Glycylphenylalanine diffusion extracellular to periplasm
   Glycylphenylalanine [extracellular space] <-> Glycylphenylalanine [periplasm]

89. Glycyl-L-phenylalanine transport via ABC system, periplasmatic
   ATP [cytosol] + Glycylphenylalanine [periplasm] + Water [cytosol] -> ADP [cytosol] + Glycylphenylalanine [cytosol] + proton [cytosol] + hydrogenphosphate [cytosol]

90. Glycylproline diffusion extracellular to periplasm
   Glycylproline [extracellular space] <-> Glycylproline [periplasm]

91. Glycyl-L-proline transport via ABC system, periplasmatic
   ATP [cytosol] + Glycylproline [periplasm] + Water [cytosol] -> ADP [cytosol] + Glycylproline [cytosol] + proton [cytosol] + hydrogenphosphate [cytosol]

92. Glycyl-L-tyrosine diffusion extracellular to periplasm
   Glycyl-L-tyrosine [extracellular space] <-> Glycyl-L-tyrosine [periplasm]

93. Glycyl-L-tyrosine transport via ABC system, periplasmatic
   ATP [cytosol] + Glycyl-L-tyrosine [periplasm] + Water [cytosol] -> ADP [cytosol] + Glycyl-L-tyrosine [cytosol] + proton [cytosol] + hydrogenphosphate [cytosol]

94. Water diffusion extracellular to periplasm
   Water [extracellular space] <-> Water [periplasm]

95. H2O Transport via Diffusion, periplasmatic
   Water [periplasm] <-> Water [cytosol]

96. Mercury (Hg+2) ABC transporter, periplasmatic
   ATP [cytosol] + Water [cytosol] + Hg2+ [cytosol] -> ADP [cytosol] + proton [cytosol] + Hg2+ [periplasm] + hydrogenphosphate [cytosol]

97. Hg2+ diffusion extracellular to periplasm
   Hg2+ [extracellular space] <-> Hg2+ [periplasm]

98. L-histidine diffusion extracellular to periplasm
   L-histidine [extracellular space] <-> L-histidine [periplasm]

99. L-histidine reversible transport via proton symport, periplasmatic
   proton [periplasm] + L-histidine [periplasm] <-> proton [cytosol] + L-histidine [cytosol]

100. proton diffusion extracellular to periplasm
   proton [extracellular space] <-> proton [periplasm]

101. Indole diffusion extracellular to periplasm
   Indole [extracellular space] <-> Indole [periplasm]

102. Indole transport via proton symport, reversible, periplasmatic
   proton [periplasm] + Indole [periplasm] <-> proton [cytosol] + Indole [cytosol]

103. D-lactate diffusion extracellular to periplasm
   D-lactate [extracellular space] <-> D-lactate [periplasm]

104. D-Lactate Transport via Proton Symport, periplasmatic
   proton [periplasm] + D-lactate [periplasm] <-> proton [cytosol] + D-lactate [cytosol]

105. Lactose diffusion extracellular to periplasm
   Lactose [extracellular space] <-> Lactose [periplasm]

106. lactose transport via ABC system (import), periplasmatic
   ATP [cytosol] + Water [cytosol] + Lactose [periplasm] -> ADP [cytosol] + proton [cytosol] + Lactose [cytosol] + hydrogenphosphate [cytosol]

107. L-leucine diffusion extracellular to periplasm
   L-leucine [extracellular space] <-> L-leucine [periplasm]

108. L-leucine reversible transport via proton symport, periplasmatic
   proton [periplasm] + L-leucine [periplasm] <-> proton [cytosol] + L-leucine [cytosol]

109. mannotriose (beta-1,4) diffusion extracellular to periplasm
   mannotriose (beta-1,4) [extracellular space] <-> mannotriose (beta-1,4) [periplasm]

110. mannotriose transport via ABC transporter, periplasmatic
   ATP [cytosol] + Water [cytosol] + mannotriose (beta-1,4) [periplasm] -> ADP [cytosol] + proton [cytosol] + mannotriose (beta-1,4) [cytosol] + hydrogenphosphate [cytosol]

111. D-Mannose diffusion extracellular to periplasm
   D-Mannose [extracellular space] <-> D-Mannose [periplasm]

112. mannose transport via ABC transporter, periplasmatic
   ATP [cytosol] + Water [cytosol] + D-Mannose [periplasm] -> ADP [cytosol] + proton [cytosol] + D-Mannose [cytosol] + hydrogenphosphate [cytosol]

113. Melibiose diffusion extracellular to periplasm
   Melibiose [extracellular space] <-> Melibiose [periplasm]

114. melibiose transport via ABC system (import), periplasmatic
   ATP [cytosol] + Water [cytosol] + Melibiose [periplasm] -> ADP [cytosol] + proton [cytosol] + Melibiose [cytosol] + hydrogenphosphate [cytosol]

115. L-methionyl-L-alanine diffusion extracellular to periplasm
   L-methionyl-L-alanine [extracellular space] <-> L-methionyl-L-alanine [periplasm]

116. L-methionyl-L-alanine transport via ABC system, periplasmatic
   ATP [cytosol] + Water [cytosol] + L-methionyl-L-alanine [periplasm] -> ADP [cytosol] + proton [cytosol] + L-methionyl-L-alanine [cytosol] + hydrogenphosphate [cytosol]

117. magnesium diffusion extracellular to periplasm
   magnesium [extracellular space] <-> magnesium [periplasm]

118. magnesium transport via ABC system, periplasmatic
   ATP [cytosol] + Water [cytosol] + magnesium [periplasm] -> ADP [cytosol] + proton [cytosol] + magnesium [cytosol] + hydrogenphosphate [cytosol]

119. magnesium transport in/out via permease (no H+), periplasmatic
   magnesium [cytosol] <-> magnesium [periplasm]

120. Mn2+ diffusion extracellular to periplasm
   Mn2+ [extracellular space] <-> Mn2+ [periplasm]

121. manganese transport in via proton symport, periplasmatic
   proton [periplasm] + Mn2+ [periplasm] -> proton [cytosol] + Mn2+ [cytosol]

122. Menaquinone 7 diffusion extracellular to periplasm
   Menaquinone 7 [extracellular space] <-> Menaquinone 7 [periplasm]

123. Menaquinone secretion (menaquinone 7), periplasmatic
   Menaquinone 7 [periplasm] -> Menaquinone 7 [cytosol]

124. Sodium diffusion extracellular to periplasm
   Sodium [extracellular space] <-> Sodium [periplasm]

125. Sodium Proton Antiporter (H:Na Is 1:1), periplasmatic
   proton [periplasm] + Sodium [cytosol] <-> proton [cytosol] + Sodium [periplasm]

126. Transport of Ammonium ion, periplasmatic
   Ammonium [periplasm] <-> Ammonium [cytosol]

127. Ammonium diffusion extracellular to periplasm
   Ammonium [extracellular space] <-> Ammonium [periplasm]

128. O2 transport in via diffusion, periplasmatic
   O2 [periplasm] -> O2 [cytosol]

129. O2 diffusion extracellular to periplasm
   O2 [extracellular space] <-> O2 [periplasm]

130. Lead diffusion extracellular to periplasm
   Lead [extracellular space] <-> Lead [periplasm]

131. Lead (Pb+2) ABC transporter, periplasmatic
   ATP [cytosol] + Water [cytosol] + Lead [cytosol] -> ADP [cytosol] + proton [cytosol] + Lead [periplasm] + hydrogenphosphate [cytosol]

132. Protoheme diffusion extracellular to periplasm
   Protoheme [extracellular space] <-> Protoheme [periplasm]

133. Heme transport via ABC system, periplasmatic
   ATP [cytosol] + Water [cytosol] + Protoheme [periplasm] -> ADP [cytosol] + proton [cytosol] + Protoheme [cytosol] + hydrogenphosphate [cytosol]

134. L-phenylalanine diffusion extracellular to periplasm
   L-phenylalanine [extracellular space] <-> L-phenylalanine [periplasm]

135. L-phenylalanine reversible transport via proton symport, periplasmatic
   proton [periplasm] + L-phenylalanine [periplasm] <-> proton [cytosol] + L-phenylalanine [cytosol]

136. phosphate transport via ABC system, periplasmatic
   ATP [cytosol] + Water [cytosol] + hydrogenphosphate [periplasm] -> ADP [cytosol] + proton [cytosol] + 2 hydrogenphosphate [cytosol]

137. PIt6b irreversible, periplasmatic
   proton [periplasm] + hydrogenphosphate [periplasm] -> proton [cytosol] + hydrogenphosphate [cytosol]

138. PIt7ir, periplasmatic
   3 Sodium [periplasm] + hydrogenphosphate [periplasm] -> 3 Sodium [cytosol] + hydrogenphosphate [cytosol]

139. hydrogenphosphate diffusion extracellular to periplasm
   hydrogenphosphate [extracellular space] <-> hydrogenphosphate [periplasm]

140. Propionate transport via proton symport reversible, periplasmatic
   proton [cytosol] + Propionate [cytosol] <-> proton [periplasm] + Propionate [periplasm]

141. propionate diffusion extracellular to periplasm
   Propionate [extracellular space] <-> Propionate [periplasm]

142. Diphosphate export via proton symport, periplasmatic
   proton [cytosol] + Diphosphate [cytosol] -> proton [periplasm] + Diphosphate [periplasm]

143. Diphosphate diffusion extracellular to periplasm
   Diphosphate [extracellular space] <-> Diphosphate [periplasm]

144. Riboflavin diffusion extracellular to periplasm
   Riboflavin [extracellular space] <-> Riboflavin [periplasm]

145. riboflavin transport in via proton symport reversible, periplasmatic
   proton [periplasm] + Riboflavin [periplasm] <-> proton [cytosol] + Riboflavin [cytosol]

146. L-serine diffusion extracellular to periplasm
   L-serine [extracellular space] <-> L-serine [periplasm]

147. L-serine reversible transport via proton symport, periplasmatic
   proton [periplasm] + L-serine [periplasm] <-> proton [cytosol] + L-serine [cytosol]

148. Siroheme diffusion extracellular to periplasm
   Siroheme [extracellular space] <-> Siroheme [periplasm]

149. Siroheme transport via ABC system, periplasmatic
   ATP [cytosol] + Water [cytosol] + Siroheme [periplasm] -> ADP [cytosol] + proton [cytosol] + hydrogenphosphate [cytosol] + Siroheme [cytosol]

150. sulfate diffusion extracellular to periplasm
   sulfate [extracellular space] <-> sulfate [periplasm]

151. sulfate transport in via proton symport, periplasmatic
   proton [periplasm] + sulfate [periplasm] <-> proton [cytosol] + sulfate [cytosol]

152. Spermidine diffusion extracellular to periplasm
   Spermidine [extracellular space] <-> Spermidine [periplasm]

153. spermidine transport via ABC system, periplasmatic, EC 3.6.3.31
   ATP [cytosol] + Water [cytosol] + Spermidine [periplasm] -> ADP [cytosol] + proton [cytosol] + hydrogenphosphate [cytosol] + Spermidine [cytosol]

154. Succinate diffusion extracellular to periplasm
   Succinate [extracellular space] <-> Succinate [periplasm]

155. succinate transport via proton symport, periplasmatic
   proton [periplasm] + Succinate [periplasm] <-> proton [cytosol] + Succinate [cytosol]

156. Thiamin monophosphate diffusion extracellular to periplasm
   Thiamin monophosphate [extracellular space] <-> Thiamin monophosphate [periplasm]

157. Thiamin monophosphate transport in via proton symport, irreversible, periplasmatic
   proton [periplasm] + Thiamin monophosphate [periplasm] <-> proton [cytosol] + Thiamin monophosphate [cytosol]

158. L-threonine diffusion extracellular to periplasm
   L-threonine [extracellular space] <-> L-threonine [periplasm]

159. L-threonine reversible transport via proton symport, periplasmatic
   proton [periplasm] + L-threonine [periplasm] <-> proton [cytosol] + L-threonine [cytosol]

160. L-tyrosine diffusion extracellular to periplasm
   L-tyrosine [extracellular space] <-> L-tyrosine [periplasm]

161. L-tyrosine reversible transport via proton symport, periplasmatic
   proton [periplasm] + L-tyrosine [periplasm] <-> proton [cytosol] + L-tyrosine [cytosol]

162. Urea diffusion extracellular to periplasm
   Urea [extracellular space] <-> Urea [periplasm]

163. Urea Transport via Facilitate Diffusion, periplasmatic
   Urea [periplasm] <-> Urea [cytosol]

Subsystem: Transport, periplasmatic